Organism: Brassica napus
Source: MapMan bin assignment (PLAZA 5.0)

Genes assigned to this bin (3):
- C09p09990
- A10p27630
- C09p67690

MapMan bin: Coenzyme metabolism > iron-sulfur cluster assembly machinery > plastidial SUF system > transfer phase > redox-dependent regulator (BolA2)
Identifier: 7.11.1.2.6
Parent bin: Coenzyme metabolism > iron-sulfur cluster assembly machinery > plastidial SUF system > transfer phase
